Lyases: carbon-oxygen lyases (EC 4.2) in the metabolic network seed_Seed272561_1 of Chlamydia trachomatis serovar D (strain ATCC VR-885 / DSM 19411 / UW-3/Cx)

- carbonate hydro-lyase (carbon-dioxide-forming) (rxn00102): hydrogencarbonate + H(+) <=> CO2 + H2O [cytoplasm]. EC 4.2.1.1
- 5-aminolevulinate hydro-lyase (adding 5-aminolevulinate and cyclizing; porphobilinogen-forming) (rxn00029): 2 5-aminolevulinate => H(+) + porphobilinogen + 2 H2O [cytoplasm]. Genes: peg.648. EC 4.2.1.24
- 4-methyl-3-hydroxy-hexanoyl-ACP hydro-lyase (rxn05361): 4-methyl-3-hydroxy-hexanoyl-ACP <=> 4-methyl-trans-hex-2-enoyl-ACP + H2O [cytoplasm]. Genes: peg.545. EC 4.2.1.0
- 6-methyl-3-hydroxy-octanoyl-ACP hydro-lyase (rxn05365): 6-methyl-3-hydroxy-octanoyl-ACP <=> 6-methyl-trans-oct-2-enoyl-ACP + H2O [cytoplasm]. Genes: peg.545. EC 4.2.1.0
- 8-methyl-3-hydroxy-decanoyl-ACP hydro-lyase (rxn05369): 8-methyl-3-hydroxy-decanoyl-ACP <=> 8-methyl-trans-dec-2-enoyl-ACP + H2O [cytoplasm]. Genes: peg.545. EC 4.2.1.0
- 10-methyl-3-hydroxy-dodecanoyl-ACP hydro-lyase (rxn05373): 10-methyl-trans-dodec-2-enoyl-ACP + H2O <=> 10-methyl-3-hydroxy-dodecanoyl-ACP [cytoplasm]. Genes: peg.545. EC 4.2.1.0
- 12-methyl-3-hydroxy-tetra-decanoyl-ACP hydro-lyase (rxn05377): 12-methyl-trans-tetra-dec-2-enoyl-ACP + H2O <=> 12-methyl-3-hydroxy-tetra-decanoyl-ACP [cytoplasm]. Genes: peg.545. EC 4.2.1.0
- 14-methyl-3-hydroxy-hexa-decanoyl-ACP hydro-lyase (rxn05381): 14-methyl-trans-hexa-dec-2-enoyl-ACP + H2O <=> 14-methyl-3-hydroxy-hexa-decanoyl-ACP [cytoplasm]. Genes: peg.545. EC 4.2.1.0
- 5-methyl-3-hydroxy-hexanoyl-ACP hydro-lyase (rxn05386): 5-methyl-3-hydroxy-hexanoyl-ACP <=> 5-methyl-trans-hex-2-enoyl-ACP + H2O [cytoplasm]. Genes: peg.545. EC 4.2.1.0
- 7-methyl-3-hydroxy-octanoyl-ACP hydro-lyase (rxn05390): 7-methyl-3-hydroxy-octanoyl-ACP <=> 7-methyl-trans-oct-2-enoyl-ACP + H2O [cytoplasm]. Genes: peg.545. EC 4.2.1.0
- 9-methyl-3-hydroxy-decanoyl-ACP hydro-lyase (rxn05394): 9-methyl-3-hydroxy-decanoyl-ACP <=> 9-methyl-trans-dec-2-enoyl-ACP + H2O [cytoplasm]. Genes: peg.545. EC 4.2.1.0
- 11-methyl-3-hydroxy-dodecanoyl-ACP hydro-lyase (rxn05398): 11-methyl-trans-dodec-2-enoyl-ACP + H2O <=> 11-methyl-3-hydroxy-dodecanoyl-ACP [cytoplasm]. Genes: peg.545. EC 4.2.1.0
- 13-methyl-3-hydroxy-tetra-decanoyl-ACP hydro-lyase (rxn05402): 13-methyl-trans-tetra-dec-2-enoyl-ACP + H2O <=> 13-methyl-3-hydroxy-tetra-decanoyl-ACP [cytoplasm]. Genes: peg.545. EC 4.2.1.0
- 15-methyl-3-hydroxy-hexa-decanoyl-ACP hydro-lyase (rxn05406): 15-methyl-trans-hexa-dec-2-enoyl-ACP + H2O <=> 15-methyl-3-hydroxy-hexa-decanoyl-ACP [cytoplasm]. Genes: peg.545. EC 4.2.1.0
- 4-methyl-3-hydroxy-pentanoyl-ACP hydro-lyase (rxn05411): 4-methyl-3-hydroxy-pentanoyl-ACP <=> 4-methyl-trans-pent-2-enoyl-ACP + H2O [cytoplasm]. Genes: peg.545. EC 4.2.1.0
- 6-methyl-3-hydroxy-heptanoyl-ACP hydro-lyase (rxn05415): 6-methyl-3-hydroxy-heptanoyl-ACP <=> 6-methyl-trans-hept-2-enoyl-ACP + H2O [cytoplasm]. Genes: peg.545. EC 4.2.1.0
- 8-methyl-3-hydroxy-nonanoyl-ACP hydro-lyase (rxn05419): 8-methyl-3-hydroxy-nonanoyl-ACP <=> 8-methyl-trans-non-2-enoyl-ACP + H2O [cytoplasm]. Genes: peg.545. EC 4.2.1.0
- 10-methyl-3-hydroxy-undecanoyl-ACP hydro-lyase (rxn05423): 10-methyl-trans-undec-2-enoyl-ACP + H2O <=> 10-methyl-3-hydroxy-undecanoyl-ACP [cytoplasm]. Genes: peg.545. EC 4.2.1.0
- 12-methyl-3-hydroxy-tridecanoyl-ACP hydro-lyase (rxn05427): 12-methyl-trans-tridec-2-enoyl-ACP + H2O <=> 12-methyl-3-hydroxy-tridecanoyl-ACP [cytoplasm]. Genes: peg.545. EC 4.2.1.0
- 14-methyl-3-hydroxy-pentadecanoyl-ACP hydro-lyase (rxn05431): 14-methyl-trans-pentadec-2-enoyl-ACP + H2O <=> 14-methyl-3-hydroxy-pentadecanoyl-ACP [cytoplasm]. Genes: peg.545. EC 4.2.1.0
- trans-Octodec-2-enoyl-ACP hydro-lyase (rxn05462): 3-Hydroxyoctodecanoyl-ACP <=> trans-Octodec-2-enoyl-ACP + H2O [cytoplasm]. Genes: peg.545. EC 4.2.1.0
- 2-Dehydro-3-deoxy-D-arabino-heptonate 7-phosphate phosphate-lyase (cyclyzing) (rxn02212): 7-phospho-2-dehydro-3-deoxy-D-arabino-heptonate => 3-dehydroquinate + phosphate [cytoplasm]. Genes: peg.376. EC 4.2.3.4
- 3-Dehydroquinate hydro-lyase (rxn02213): 3-dehydroquinate => 3-dehydroshikimate + H2O [cytoplasm]. Genes: peg.377. EC 4.2.1.10
- dTDPglucose 4,6-hydro-lyase (rxn01997): dTDP-alpha-D-glucose => dTDP-4-dehydro-6-deoxy-alpha-D-glucose + H2O [cytoplasm]. EC 4.2.1.46
- L-serine hydro-lyase [adding 1-C-(indol-3-yl)glycerol 3-phosphate; L-tryptophan and glyceraldehyde-3-phosphate-forming] (rxn01964): L-tryptophan + D-glyceraldehyde 3-phosphate + H2O <=> (1S,2R)-1-C-(indol-3-yl)glycerol 3-phosphate + L-serine [cytoplasm]. Genes: peg.171 and peg.172. EC 4.2.1.20
- L-serine hydro-lyase (adding indole; L-tryptophan-forming) (rxn00474): L-tryptophan + H2O <=> indole + L-serine [cytoplasm]. Genes: peg.171 and peg.172. EC 4.2.1.20
- uracil hydro-lyase (adding D-ribose 5-phosphate;pseudouridine-5'-phosphate-forming) (rxn00776): alpha-D-ribofuranose 5-phosphate + Uracil <=> 2 H(+) + psi-UMP + H2O [cytoplasm]. Genes: (peg.107 and peg.675 and peg.740) or (peg.474 and peg.95). EC 4.2.1.70
- (S)-malate hydro-lyase (fumarate-forming) (rxn00799): (S)-malate <=> fumarate + H2O [cytoplasm]. Genes: peg.875. EC 4.2.1.2
- 5-O-(1-Carboxyvinyl)-3-phosphoshikimate phosphate-lyase (chorismate-forming) (rxn01255): 5-O-(1-carboxyvinyl)-3-phosphoshikimate => chorismate + phosphate [cytoplasm]. Genes: peg.375. EC 4.2.3.5
- 2-phospho-D-glycerate hydro-lyase (phosphoenolpyruvate-forming) (rxn00459): (2R)-2-phosphoglycerate <=> phosphoenolpyruvate + H2O [cytoplasm]. Genes: peg.600. EC 4.2.1.11
